Tetrahydrofolate interconversion in Acetobacter orleanensis

Class: One-carbon metabolism. Proteins placed by automatic annotation (unreviewed entries).

Member: glycine hydroxymethyltransferase (EC 2.1.2.1); D-alanine 2-hydroxymethyltransferase (EC 2.1.2.7). Genes: glyA (AOR01nite_13670, A0A4Y3TPG7)
  (6R)-5,10-methylene-5,6,7,8-tetrahydrofolate + glycine + H2O = (6S)-5,6,7,8-tetrahydrofolate + L-serine [RHEA:15481]
  (6R)-5,10-methylene-5,6,7,8-tetrahydrofolate + D-alanine + H2O = 2-methylserine + (6S)-5,6,7,8-tetrahydrofolate [RHEA:10064]
Member: methenyltetrahydrofolate cyclohydrolase (EC 3.5.4.9); methylenetetrahydrofolate dehydrogenase (NADP(+)) (EC 1.5.1.5). Genes: folD (AOR01nite_19720, A0A4Y3TRV5)
  (6R)-5,10-methenyltetrahydrofolate + H2O = (6R)-10-formyltetrahydrofolate + H(+) [RHEA:23700]
  (6R)-5,10-methylene-5,6,7,8-tetrahydrofolate + NADP(+) = (6R)-5,10-methenyltetrahydrofolate + NADPH [RHEA:22812]
Other members. Genes: AOR01nite_19730 (A0A4Y3TMB1)
